# Mismatch repair - Candidatus Mycoplasma haematominutum
KEGG pathway mhb03430
Organism: Candidatus Mycoplasma haematominutum (Prokaryotes > Bacteria > Mycoplasmatota > Mycoplasma)
Derived from the reference map by orthology, which does not show that the pathway is active here.
Class: Genetic Information Processing > Replication and repair

## Genes
- uvrD (MHM_01730): ATP-dependent DNA helicase UvrD/PcrA [K03657; EC 5.6.2.4]
- ssb (MHM_00160): single-stranded DNA-binding protein [K03111]
- dnaE (MHM_01590): DNA polymerase III, alpha subunit [K02337; EC 2.7.7.7]
- polC (MHM_01830): DNA polymerase III, polC-type [K03763; EC 2.7.7.7]
- dnaX (MHM_05340): DNA polymerase III, subunits gamma and tau [K02343; EC 2.7.7.7]
- ligA (MHM_01690): DNA ligase [K01972; EC 6.5.1.2]
